Gut microbiome atlas model msp_0966: Steroid hormone biosynthesis
Organism: unclassified Clostridiales 4 (metagenomic species pangenome msp_0966)
11 reactions.
The model file names no subsystems; reactions are grouped by the subsystem or pathway that their identifiers have in BiGG, VMH, KEGG or MetaCyc, so a group may be only a fragment of its pathway.

1. Testosterone:NAD+ oxidoreductase, EC 1.1.1.51, 1.1.1.63, 1.1.1.239
   NADH + H+ + Androstenedione → NAD + Testosterone  (cytosol)

2. Estradiol-17beta:NAD+ 17-oxidoreductase, EC 1.1.1.51, 1.1.1.62
   NADH + H+ + Estrone → NAD + Estradiol  (cytosol)

3. Estradiol-17beta:NADP+ 17-oxidoreductase, EC 1.1.1.51, 1.1.1.62
   NADPH + H+ + Estrone → NADP + Estradiol  (cytosol)

4. Cortolone:NAD+ oxidoreductase, EC 1.1.1.53
   NADH + H+ + Urocortisone → NAD + Cortolone  (cytosol)

5. Cortol:NAD+ oxidoreductase, EC 1.1.1.53
   NADH + H+ + Urocortisol → NAD + Cortol  (cytosol)

6. 3alpha,20alpha,21-Trihydroxy-5beta-pregnane-11-one:NAD+, EC 1.1.1.53
   NADH + H+ + 5beta-Pregnane-3alpha,21-diol-11,20-dione → NAD + 3alpha,20alpha,21-Trihydroxy-5beta-pregnane-11-one  (cytosol)

7. Pregnanediol:NAD+ oxidoreductase, EC 1.1.1.53
   NADH + H+ + 3alpha-Hydroxy-5beta-pregnane-20-one → NAD + Diol  (cytosol)

8. Estriol:NAD+ 17-oxidoreductase, EC 1.1.1.62
   NADH + H+ + 16alpha-Hydroxyestrone → NAD + Estriol  (cytosol)

9. Estriol:NADP+ 17-oxidoreductase, EC 1.1.1.62
   NADP + Estriol ⇌ NADPH + H+ + 16alpha-Hydroxyestrone  (cytosol)

10. 11beta,17beta-dihydroxy-4-androsten-3-one:NAD+ 17-oxidoreductase, EC 1.1.1.62
   NADH + H+ + 4-Androsten-11beta-ol-3,17-dione → NAD + 11beta-Hydroxytestosterone  (cytosol)

11. 11beta,17beta-dihydroxy-4-androsten-3-one:NADP+ 17-oxidoreductase, EC 1.1.1.62
   NADP + 11beta-Hydroxytestosterone ⇌ NADPH + H+ + 4-Androsten-11beta-ol-3,17-dione  (cytosol)